Organism: Petunia axillaris
Source: MapMan bin assignment (PLAZA 5.0)

Genes assigned to this bin (2):
- Peaxi162Scf00104g00187
- Peaxi162Scf00803g00032

MapMan bin: Protein biosynthesis > translation initiation > Pre-Initiation Complex (PIC) module > eIF2 Met-tRNA binding factor activity > eIF2-GTP hydrolysis activating factor (eIF5)
Identifier: 17.4.1.2.2
Parent bin: Protein biosynthesis > translation initiation > Pre-Initiation Complex (PIC) module > eIF2 Met-tRNA binding factor activity
